EMBL GEMs Haloactinobacterium album DSM 21368: Fatty acid activation
Organism: Haloactinobacterium album DSM 21368
3 reactions and 2 genes.
The model file names no subsystems; reactions are grouped by the subsystem or pathway that their identifiers have in BiGG, VMH, KEGG or MetaCyc, so a group may be only a fragment of its pathway.

1. Fatty acid  CoA ligase  hexadecanoate, EC 6.2.1.3
   ATP + Coenzyme A + Hexadecanoate (n-C16:0) → AMP + Palmitoyl-CoA (n-C16:0CoA) + Diphosphate  (cytosol)
   Genes: WP_089772220.1 or WP_089773424.1

2. Fatty acid  CoA ligase  hexadecenoate
   ATP + Coenzyme A + Hexadecenoate (n-C16:1) → AMP + Hexadecenoyl-CoA (n-C16:1CoA) + Diphosphate  (cytosol)
   Genes: WP_089773424.1

3. Fatty acid  CoA ligase  octadecenoate
   ATP + Coenzyme A + Octadecenoate (n-C18:1) → AMP + Octadecenoyl-CoA (n-C18:1CoA) + Diphosphate  (cytosol)
   Genes: WP_089773424.1